Organism: Chloropicon primus. Proteins placed by automatic annotation (unreviewed entries).

Member: 3-oxoacyl-[acyl-carrier-protein] reductase (EC 1.1.1.100). Genes: A3770_07p49610 (A0A5B8MPM9)
  a (3R)-hydroxyacyl-[ACP] + NADP(+) = a 3-oxoacyl-[ACP] + NADPH + H(+) [RHEA:17397]
Member: very-long-chain (3R)-3-hydroxyacyl-CoA dehydratase (EC 4.2.1.134). Genes: A3770_05p36360 (A0A5B8MKG2), A3770_05p38350 (A0A5B8MLL3)
  a very-long-chain (3R)-3-hydroxyacyl-CoA = a very-long-chain (2E)-enoyl-CoA + H2O [RHEA:45812]
Other members. Genes: A3770_01p02700 (A0A5B8MEM0), A3770_01p04280 (A0A5B8MF62), A3770_13p69740 (A0A5B8MW44)

Pathway: fatty acid biosynthesis (lipid metabolism) in Chloropicon primus.
